Cyclopropane and cyclopropene fatty acids biosynthesis in Capsella rubella

Organism: Capsella rubella. PlantSEED functional roles with their genes and reactions; genes were assigned by protein similarity to curated Arabidopsis enzymes.

Cyclopropane-fatty-acyl-phospholipid synthase (EC 2.1.1.79), plant type
  genes: Carubv10012958m, Carubv10015414m
  S-Adenosyl-L-methionine + Phospholipid-Olefinic-Fatty-Acids <=> S-Adenosyl-homocysteine + H+ + Phospholipid-Cyclopropane-Fatty-Acids
  S-Adenosyl-L-methionine + Oleate <=> S-Adenosyl-homocysteine + H+ + dihydrosterculate

Class: Fatty acids

MetaCyc pathways covered: sterculate biosynthesis; cyclopropane fatty acid (CFA) biosynthesis